MapMan bin: Protein homeostasis > ubiquitin-proteasome system > ubiquitin-fold protein deconjugation > ubiquitin deconjugation > UCH deubiquitinase activities
Species: Chara braunii
Database: MapMan bin assignment (PLAZA 5.0)
Identifier: 19.2.3.1.3
Parent bin: Protein homeostasis > ubiquitin-proteasome system > ubiquitin-fold protein deconjugation > ubiquitin deconjugation
Child terms with annotated genes: Protein homeostasis > ubiquitin-proteasome system > ubiquitin-fold protein deconjugation > ubiquitin deconjugation > UCH deubiquitinase activities > deubiquitinase (UCH1/2) (1); Protein homeostasis > ubiquitin-proteasome system > ubiquitin-fold protein deconjugation > ubiquitin deconjugation > UCH deubiquitinase activities > deubiquitinase (UCH3) (1)

Protein homeostasis > ubiquitin-proteasome system > ubiquitin-fold protein deconjugation > ubiquitin deconjugation > UCH deubiquitinase activities > deubiquitinase (UCH1/2) (1):
CBR_g541

Protein homeostasis > ubiquitin-proteasome system > ubiquitin-fold protein deconjugation > ubiquitin deconjugation > UCH deubiquitinase activities > deubiquitinase (UCH3) (1):
CBR_g30854
